Clusters of the STRING functional association network
Organism: Halopseudomonas pachastrellae

Mixed, incl. Glutathione metabolic process, and Aminopeptidase: pepA, SFL84112.1, SFL80737.1, SFM10740.1, SFM22576.1, SFM30159.1, SFM34636.1, SFM41809.1, gshB, gshA, htpX, SFM60469.1, SFM60498.1, SFM60550.1, SFM60580.1, SFM60660.1, SFN03006.1
Glutathione metabolic process: pepA, SFL84112.1, SFM10740.1, SFM22576.1, SFM30159.1, SFM34636.1, SFM41809.1, gshB, gshA, SFM60660.1
Glutathione biosynthetic process, and Aminopeptidase: pepA, SFM22576.1, SFM34636.1, gshB, gshA
Glutathione transferase family: SFL84112.1, SFM10740.1, SFM30159.1, SFM41809.1, SFM60660.1
Mixed, incl. Glutathione peroxidase activity, and Regulation of cellular response to oxidative stress: SFL80737.1, htpX, SFM60469.1, SFM60498.1, SFM60550.1, SFM60580.1, SFN03006.1
Putative ATP-dependant zinc protease, and RimK-like ATP-grasp domain: rimK, SFM04515.1, SFM33600.1, SFM33630.1, SFM34208.1, SFM65155.1
Mixed, incl. Ketone catabolic process, and Rhodanese-like domain: SFL73430.1, SFL73465.1, SFL73491.1, SFL93669.1, SFL93926.1, SFM06152.1, SFM21755.1, thiI, truA, SFM72162.1, SFM72225.1, SFM72373.1, SFM75346.1, SFM84905.1, SFM88092.1, SFM88118.1, SFM89801.1, gloB
Ketone catabolic process, and Rhodanese-like domain: SFL93669.1, SFL93926.1, SFM06152.1, SFM21755.1, thiI, truA, SFM84905.1, SFM88092.1, SFM88118.1, SFM89801.1, gloB
Ketone catabolic process: SFL93926.1, SFM06152.1, SFM21755.1, SFM84905.1, gloB
Mixed, incl. Peptidase M20, and Potassium channel domain: SFL70269.1, SFL70292.1, SFL70323.1, SFL70346.1, dapE
Mixed, incl. Iron-sulfur cluster assembly, and Aminotransferase class-V: SFL82629.1, SFL82657.1, SFM06821.1, SFM18049.1, SFM17830.1, SFM17853.1, SFM17880.1, SFM17907.1, SFM17929.1, SFM17950.1, SFM17976.1, SFM17999.1, SFM29006.1, SFM41694.1, SFM39131.1, SFM39156.1, SFM39189.1, SFM39214.1, SFM46345.1, SFM68216.1, SFM71631.1, nfuA, erpA, SFN03987.1
Iron-sulfur cluster assembly, and 2Fe-2S: SFM06821.1, SFM18049.1, SFM17830.1, SFM17853.1, SFM17880.1, SFM17907.1, SFM17929.1, SFM17950.1, SFM17976.1, SFM17999.1, SFM29006.1, SFM41694.1, SFM68216.1, nfuA, erpA, SFN03987.1
Iron-sulfur cluster assembly complex, and Cysteine desulfurase: SFM17853.1, SFM17880.1, SFM17907.1, SFM17929.1, SFM17999.1
FeS cluster biogenesis, and TerB-like: SFM06821.1, SFM29006.1, SFM41694.1, nfuA, erpA
Mixed, incl. Ami_2, and Sporulation: SFM39131.1, SFM39156.1, SFM39189.1, SFM39214.1, SFM71631.1
Carbohydrate biosynthetic process, and Amino sugar and nucleotide sugar metabolism: tilS, tadA, SFL88720.1, SFL99431.1, SFL99454.1, SFL99475.1, SFL99500.1, SFL99517.1, SFL99537.1, SFL99559.1, SFL99579.1, SFL99601.1, SFL99621.1, SFL99641.1, SFL99658.1, SFL99683.1, SFL99703.1, SFL99723.1, SFL99751.1, SFL99772.1, SFL99798.1, SFL99834.1, SFM06417.1, glmM, SFM19822.1, SFM33046.1, SFM44886.1, SFM44913.1, SFM44943.1, SFM44969.1, SFM44999.1, SFM45030.1, SFM45054.1, SFM45085.1, SFM68376.1, SFM76880.1, SFM79906.1, SFM79933.1, SFM79978.1, SFM80001.1, SFM80026.1, murB-2, SFM80072.1, SFM80099.1, SFM80125.1, SFM80152.1, SFM80178.1, SFM80207.1, SFM80232.1, glmS, SFM80296.1, SFM80322.1, glmS-2, SFM79831.1, SFM91778.1, SFN02941.1, SFN02958.1
O-Antigen nucleotide sugar biosynthesis, and Carbohydrate biosynthetic process: tilS, tadA, SFL88720.1, SFL99431.1, SFL99454.1, SFL99475.1, SFL99500.1, SFL99517.1, SFL99537.1, SFL99559.1, SFL99579.1, SFL99601.1, SFL99621.1, SFL99641.1, SFL99658.1, SFL99683.1, SFL99703.1, SFL99723.1, SFL99751.1, SFL99772.1, SFL99798.1, SFL99834.1, SFM06417.1, glmM, SFM19822.1, SFM33046.1, SFM44886.1, SFM44913.1, SFM44943.1, SFM44969.1, SFM44999.1, SFM45030.1, SFM45054.1, SFM45085.1, SFM68376.1, SFM76880.1, SFM79906.1, SFM79933.1, SFM79978.1, SFM80001.1, SFM80178.1, SFM80207.1, SFM80232.1, glmS, SFM80296.1, SFM80322.1, glmS-2, SFM79831.1, SFM91778.1, SFN02941.1, SFN02958.1
O-Antigen nucleotide sugar biosynthesis, and Carbohydrate biosynthetic process: SFL99431.1, SFL99454.1, SFL99475.1, SFL99500.1, SFL99517.1, SFL99537.1, SFL99559.1, SFL99579.1, SFL99601.1, SFL99621.1, SFL99641.1, SFL99658.1, SFL99683.1, SFL99703.1, SFL99723.1, SFL99751.1, SFL99772.1, SFL99798.1, SFL99834.1, SFM06417.1, SFM19822.1, SFM33046.1, SFM44886.1, SFM44913.1, SFM44943.1, SFM44969.1, SFM44999.1, SFM45030.1, SFM45054.1, SFM45085.1, SFM68376.1, SFM76880.1, SFM79906.1, SFM79933.1, SFM79978.1, SFM80001.1, SFM80178.1, SFM80207.1, SFM80232.1, glmS, SFM80296.1, SFM80322.1, SFM79831.1, SFM91778.1, SFN02941.1, SFN02958.1
Mixed, incl. O-Antigen nucleotide sugar biosynthesis, and Amino sugar and nucleotide sugar metabolism: SFL99431.1, SFL99454.1, SFL99475.1, SFL99500.1, SFL99517.1, SFL99537.1, SFL99559.1, SFL99579.1, SFL99601.1, SFL99621.1, SFL99641.1, SFL99658.1, SFL99683.1, SFL99703.1, SFL99723.1, SFL99751.1, SFL99772.1, SFL99798.1, SFL99834.1, SFM19822.1, SFM44886.1, SFM44913.1, SFM44943.1, SFM44969.1, SFM44999.1, SFM45030.1, SFM76880.1, SFM79906.1, SFM79933.1, SFM79978.1, SFM80001.1, SFM80178.1, SFM80207.1, SFM80232.1, glmS, SFM80296.1, SFM80322.1, SFM79831.1
Mixed, incl. O-Antigen nucleotide sugar biosynthesis, and Methyltransferase FkbM: SFL99431.1, SFL99454.1, SFL99475.1, SFL99500.1, SFL99517.1, SFL99537.1, SFL99559.1, SFL99579.1, SFL99601.1, SFL99621.1, SFL99641.1, SFL99658.1, SFL99683.1, SFL99703.1, SFL99723.1, SFL99751.1, SFL99772.1, SFL99798.1, SFL99834.1, SFM19822.1, SFM44913.1, SFM44943.1, SFM76880.1, SFM79906.1, SFM79933.1, SFM79978.1, SFM80001.1
dTDP-rhamnose metabolic process, and UDP binding domain: SFL99431.1, SFL99454.1, SFL99475.1, SFL99500.1, SFL99772.1, SFL99834.1, SFM19822.1, SFM44913.1, SFM44943.1, SFM76880.1, SFM79906.1, SFM79933.1, SFM79978.1, SFM80001.1
dTDP-rhamnose metabolic process: SFL99431.1, SFL99454.1, SFL99475.1, SFL99500.1, SFM44913.1, SFM44943.1, SFM76880.1
Mixed, incl. UDP binding domain, and Nucleotidyl transferase: SFL99834.1, SFM79906.1, SFM79933.1, SFM79978.1, SFM80001.1
Mixed, incl. Methyltransferase FkbM, and Xylose isomerase-like TIM barrel: SFL99517.1, SFL99537.1, SFL99559.1, SFL99579.1, SFL99601.1, SFL99621.1, SFL99641.1, SFL99658.1, SFL99683.1, SFL99703.1, SFL99723.1, SFL99751.1, SFL99798.1
Nucleotidyl transferase domain, and Beta-eliminating lyase: SFL99517.1, SFL99537.1, SFL99559.1, SFL99579.1, SFL99601.1
Mixed, incl. Methyltransferase FkbM, and Xylose isomerase-like TIM barrel: SFL99683.1, SFL99703.1, SFL99723.1, SFL99751.1, SFL99798.1
Mixed, incl. SLBB domain, and GlmS/FrlB, SIS domain 2: SFM80178.1, SFM80207.1, SFM80232.1, glmS, SFM80296.1, SFM80322.1, SFM79831.1
Mixed, incl. PP-loop family, and GlmS/FrlB, SIS domain 2: tilS, tadA, SFL88720.1, glmM, glmS-2
Mixed, incl. Phosphoglucomutase activity, and UDP-N-acetylmuramate dehydrogenase activity: SFM80026.1, murB-2, SFM80072.1, SFM80099.1, SFM80125.1
Mixed, incl. Protein ubiquitination, and Fructose and mannose metabolism: SFL92742.1, SFL92805.1, SFL92837.1, SFL92868.1, SFL92905.1, SFM01385.1, SFM01407.1, SFM12904.1, SFM12923.1, SFM12948.1, SFM12968.1, SFM12986.1, SFM13007.1
Mixed, incl. Bile acid:sodium symporter/arsenical resistance protein Acr3, and Flavin monooxygenase-like: SFL92742.1, SFL92805.1, SFL92837.1, SFL92868.1, SFL92905.1
Mixed, incl. AhpD-like, and Regulation of signaling: SFM12904.1, SFM12923.1, SFM12948.1, SFM12968.1, SFM12986.1, SFM13007.1
Mostly uncharacterized, incl. DoxX-like family, and Glycine betaine transport: SFM54897.1, SFM54956.1, SFM54985.1, SFM55017.1, SFM55047.1, SFM55076.1, SFM55137.1, SFM55169.1, SFM93577.1, SFM93636.1, SFM93659.1, SFM93684.1
Mixed, incl. DoxX-like family, and CENP-V/GFA domain: SFM54956.1, SFM54985.1, SFM55017.1, SFM55047.1, SFM55076.1
Mixed, incl. Ubiquinone metabolic process, and Biotin metabolic process: SFL82713.1, SFL82736.1, bioD, bioC, SFL82822.1, bioF, bioB, srkA, SFL83027.1, SFL83088.1, SFL83118.1, SFL83151.1, SFL83300.1, ubiX, SFM07686.1, zapE, SFM12194.1, SFM12211.1, SFM12230.1, SFM13055.1, SFM11201.1, ubiC, ubiA, SFM31016.1, SFM31037.1, SFM49605.1, tatA, SFM49648.1, SFM49687.1, SFM55716.1, ubiE, SFM55473.1, SFM55504.1, SFM55531.1, tatC, tatB, tatA-2, ubiB, SFM68914.1, SFM68943.1, ubiG, mtaD, SFM69055.1, coq7, bioA, ubiD
Mixed, incl. Ubiquinone metabolic process, and TAT protein transport complex: SFL83300.1, ubiX, SFM07686.1, zapE, SFM12194.1, SFM12211.1, SFM12230.1, SFM13055.1, SFM11201.1, ubiC, ubiA, SFM31016.1, SFM31037.1, SFM49605.1, tatA, SFM49648.1, SFM49687.1, SFM55716.1, ubiE, SFM55473.1, SFM55504.1, SFM55531.1, tatC, tatB, tatA-2, ubiB, SFM68914.1, SFM68943.1, ubiG, mtaD, SFM69055.1, coq7, ubiD
Mixed, incl. Ubiquinone metabolic process, and Flavoprotein: SFL83300.1, ubiX, SFM07686.1, zapE, SFM12194.1, SFM12211.1, SFM12230.1, SFM13055.1, SFM11201.1, ubiC, ubiA, SFM31016.1, SFM31037.1, SFM55716.1, ubiE, ubiB, SFM68914.1, SFM68943.1, ubiG, mtaD, SFM69055.1, coq7, ubiD
Ubiquinone metabolic process, and Flavoprotein: ubiX, SFM07686.1, zapE, SFM12194.1, SFM12211.1, SFM12230.1, SFM13055.1, SFM11201.1, ubiC, ubiA, SFM31016.1, SFM31037.1, SFM55716.1, ubiE, ubiB, ubiG, coq7, ubiD
Ubiquinone metabolic process, and Flavoprotein: ubiX, SFM13055.1, SFM11201.1, ubiC, ubiA, SFM31016.1, SFM31037.1, SFM55716.1, ubiE, ubiB, ubiG, coq7, ubiD
ATP synthesis: atpC, atpD, atpG, atpA, atpH, atpF, atpE, atpB
